# Redox homeostasis > cytosol/mitochondrion/nucleus redox homeostasis

Organism: Galdieria sulphuraria
Source: MapMan bin assignment (Mercator4 X4, Ensembl Plants 39)

Redox homeostasis > cytosol/mitochondrion/nucleus redox homeostasis > H-type thioredoxin (2):
- Gasu_13580 (thioredoxin 1)
- Gasu_45060 (thioredoxin 1)

Identifier: 10.6
Parent bin: Redox homeostasis
Child terms with annotated genes: Redox homeostasis > cytosol/mitochondrion/nucleus redox homeostasis > H-type thioredoxin (2)
